A KEGG organism pathway
Organism: Sphingobacterium psychroaquaticum (Prokaryotes > Bacteria > Bacteroidota > Sphingobacterium)
Derived from the reference map by orthology, which does not show that the pathway is active here.

Reactions:
  3-Oxo-OPC8-CoA => OPC6-CoA. OPC6-CoA + Acetyl-CoA <=> CoA + 3-Oxo-OPC8-CoA (R07891, EC 2.3.1.16). Catalysed by acetyl-CoA acyltransferase: E2P86_00485.
  3-Oxo-OPC6-CoA => OPC4-CoA. OPC4-CoA + Acetyl-CoA <=> CoA + 3-Oxo-OPC6-CoA (R07895, EC 2.3.1.16). Catalysed by acetyl-CoA acyltransferase: E2P86_00485.
  3-Oxo-OPC4-CoA => (+)-7-Isojasmonic acid CoA. (+)-7-Isojasmonic acid CoA + Acetyl-CoA <=> CoA + 3-Oxo-OPC4-CoA (R07899, EC 2.3.1.16). Catalysed by acetyl-CoA acyltransferase: E2P86_00485.

This pathway is alpha-Linolenic acid metabolism - Sphingobacterium psychroaquaticum.
KEGG pathway spsc00592
Class: Metabolism > Lipid metabolism
